A KEGG organism pathway
Organism: Corynebacterium amycolatum (Prokaryotes > Bacteria > Actinomycetota > Corynebacterium)
The steps and any description are KEGG's general ones. This genome's genes are matched to them by orthology.

[Reaction sequence 1 (genes listed for only part of it)]
1. Pyruvate => (R)-2-Methylmalate. Reaction R07399. No gene is listed for this step.
2. (R)-2-Methylmalate <=> 2-Methylmaleate. (R)-2-Methylmalate <=> 2-Methylmaleate + H2O (R03896, EC 4.2.1.35). Catalysed by 3-isopropylmalate/(R)-2-methylmalate dehydratase large subunit: leuC (I6I65_01195); 3-isopropylmalate/(R)-2-methylmalate dehydratase small subunit: leuD (I6I65_01200).
3. 2-Methylmaleate <=> D-erythro-3-Methylmalate. 2-Methylmaleate + H2O <=> D-erythro-3-Methylmalate (R03898, EC 4.2.1.35). Catalysed by 3-isopropylmalate/(R)-2-methylmalate dehydratase large subunit: leuC; 3-isopropylmalate/(R)-2-methylmalate dehydratase small subunit: leuD.
4. D-erythro-3-Methylmalate <=> 2-Oxobutanoate. 2-Oxobutanoate + CO2 + NADH + H+ <=> D-erythro-3-Methylmalate + NAD+ (R00994, EC 1.1.1.85). Catalysed by 3-isopropylmalate dehydrogenase: I6I65_01050.

[Further reactions]
Pyruvate => (S)-2-Acetolactate. (S)-2-Acetolactate + CO2 <=> 2 Pyruvate (R00226, EC 2.2.1.6). Catalysed by acetolactate synthase I/II/III large subunit: I6I65_01005, I6I65_04135; acetolactate synthase I/III small subunit: ilvN (I6I65_01010).
(S)-2-Acetolactate => (R)-Acetoin. (S)-2-Acetolactate <=> (R)-Acetoin + CO2 (R02948, EC 4.1.1.5). Catalysed by acetolactate decarboxylase: budA (I6I65_00490).

This pathway is C5-Branched dibasic acid metabolism - Corynebacterium amycolatum.
KEGG pathway camc00660
Class: Metabolism > Carbohydrate metabolism
